Arginine degradation

Organism: Citrullus lanatus
Source: Plant Reactome R-CLA-1119289; GO: obsolete L-arginine catabolic process to proline via ornithine (GO:0010121)

Inferred computationally, by protein orthology, from the curated rice pathway; names of forms and residue numbers follow that pathway's proteins.

Parent pathway: Amino acid biosynthesis

Steps, following the curated links (steps without a link are placed after those that make their inputs):

Reaction 1: Conversion of arginine to ornithine
Equation: H2O + L-Arg → Urea + L-Orn
Location: mitochondrial matrix
Enzyme or catalyst: Cla006970, arginase activity (EC 3.5.3.1)
Where:
  L-Arg = L-argininium(1+)
  L-Orn = L-ornithinium(1+)
Follows, from another pathway: Synthesis of Arginine from L-argininosuccinate (in Citrulline-nitric oxide cycle)
Leads to: step 2

Reaction 2: Conversion of ornithine to glutamate g-semialdehyde
Equation: L-Orn + 2OG → L-Glu5S + L-Glu
Location: mitochondrial matrix
Enzyme or catalyst: Cla019569, L-ornithine transaminase activity (EC 2.6.1.13)
Where:
  2OG = 2-oxoglutarate(2-)
  L-Glu5S = L-glutamic 5-semialdehyde zwitterion
  L-Glu = L-glutamate(1-)

Reaction 3: Conversion of P5C to L-Pro
Equation: 1PYR-5COOH + NAD(P)H + H+ → L-Pro + NAD(P)+
Location: cytosol
Enzyme or catalyst: Cla004999, pyrroline-5-carboxylate reductase activity (EC 1.5.1.2)
Where:
  1PYR-5COOH = (S)-1-pyrroline-5-carboxylate
  L-Pro = L-proline zwitterion

Genes (3): Cla004999, Cla006970, Cla019569